L-methionine biosynthesis via de novo pathway in Bartonella quintana str. Toulouse

Class: Amino-acid biosynthesis. Proteins placed by automatic annotation (unreviewed entries).

Sub-pathway: L-homoserine from L-aspartate
Step 1 of 3: aspartate kinase (EC 2.7.2.4). Genes: lysC (BQ03060, A0A0H3LVB9)
  L-aspartate + ATP = 4-phospho-L-aspartate + ADP [RHEA:23776]
Step 2 of 3: aspartate-semialdehyde dehydrogenase (EC 1.2.1.11). Genes: asd (BQ10170, A0A0H3LUQ3)
  L-aspartate 4-semialdehyde + phosphate + NADP(+) = 4-phospho-L-aspartate + NADPH + H(+) [RHEA:24284]
